One subsystem of KBase model GCF_000166095.1, a genome-scale metabolic model of Methanothermus fervidus DSM 2088: 4 reactions and 6 genes.
The model file names no subsystems; reactions are grouped by the subsystem or pathway that their identifiers have in BiGG, VMH, KEGG or MetaCyc, so a group may be only a fragment of its pathway.

- ATP + CoA + Succinate ⇌ ADP + Phosphate + Succinyl-CoA in the cytosol. Succinate:CoA ligase (ADP-forming) (EC 6.2.1.5), encoded by sucD and sucC.
- H2O + Acetyl-CoA + Oxaloacetate → CoA + H+ + Citrate in the cytosol. acetyl-CoA:oxaloacetate C-acetyltransferase (thioester-hydrolysing) (EC 2.3.3.1, 2.3.3.16, 2.3.3.3), encoded by MFER_RS03425.
- NADH + Oxaloacetate + H+ → NAD + L-Malate in the cytosol. (S)-malate:NAD+ oxidoreductase (EC 1.1.1.299, 1.1.1.37), no gene assigned.
- L-Malate ⇌ H2O + Fumarate in the cytosol. (S)-malate hydro-lyase (fumarate-forming) (EC 4.2.1.2), encoded by MFER_RS03575 and MFER_RS03420 and MFER_RS01360.

Subsystem: Citrate cycle (TCA cycle)